KDO(2)-lipid A biosynthesis in Oceanisphaera avium

Class: Glycolipid biosynthesis. Proteins placed by automatic annotation (unreviewed entries).

Sub-pathway: KDO(2)-lipid A from CMP-3-deoxy-D-manno-octulosonate and lipid IV(A)
Step 3 of 4: Kdo2-lipid IVA acyltransferase (EC 2.3.1.241). Genes: lpxL (CBP12_08295, A0A1Y0CZ45)
  an alpha-Kdo-(2->4)-alpha-Kdo-(2->6)-lipid IVA + a fatty acyl-[ACP] = an alpha-Kdo-(2->4)-alpha-Kdo-(2->6)-(acyl)-lipid IVA + holo-[ACP] [RHEA:69396]
Step 4 of 4: acyl-Kdo2-lipid IVA acyltransferase (EC 2.3.1.243). Genes: lpxM (CBP12_02965, A0A1Y0CVA3)
  an alpha-Kdo-(2->4)-alpha-Kdo-(2->6)-(acyl)-lipid IVA + a fatty acyl-[ACP] = an alpha-Kdo-(2->4)-alpha-Kdo-(2->6)-lipid A + holo-[ACP] [RHEA:69400]

Not placed at a step:
Other members. Genes: acpP (CBP12_03660, A0A1Y0CWH0)
